RNA processing > pre-mRNA splicing > U6-associated LSm accessory ribonucleoprotein complex > component LSm1
Helianthus annuus, MapMan bin assignment (PLAZA 5.0)

Identifier: 16.2.3.1
Parent bin: RNA processing > pre-mRNA splicing > U6-associated LSm accessory ribonucleoprotein complex

Genes assigned to this bin (2):
- HanXRQChr04g0094351
- HanXRQChr09g0277061
